Hydrogen sulfide biosynthesis in Papilio polytes

Class: Sulfur metabolism. Proteins placed by automatic annotation (unreviewed entries).

Sub-pathway: sulfite from sulfate
Step 2 of 3: adenylyl-sulfate kinase (EC 2.7.1.25). Genes: I4DR27
  adenosine 5'-phosphosulfate + ATP = 3'-phosphoadenylyl sulfate + ADP + H(+) [RHEA:24152]
